MapMan bin: RNA processing > organelle machinery > pre-mRNA splicing > mitochondrial RNA splicing > group-II intron splicing
Species: Populus trichocarpa
Database: MapMan bin assignment (PLAZA 5.0)
Identifier: 16.11.4.2.1
Parent bin: RNA processing > organelle machinery > pre-mRNA splicing > mitochondrial RNA splicing
Child terms with annotated genes: RNA processing > organelle machinery > pre-mRNA splicing > mitochondrial RNA splicing > group-II intron splicing > splicing factor (MISF26) (1); RNA processing > organelle machinery > pre-mRNA splicing > mitochondrial RNA splicing > group-II intron splicing > splicing factor (MISF68) (1); RNA processing > organelle machinery > pre-mRNA splicing > mitochondrial RNA splicing > group-II intron splicing > splicing factor (MISF74) (1); RNA processing > organelle machinery > pre-mRNA splicing > mitochondrial RNA splicing > group-II intron splicing > type-I splicing factor (nMAT1/2) (3); RNA processing > organelle machinery > pre-mRNA splicing > mitochondrial RNA splicing > group-II intron splicing > type-II splicing factor (nMAT3/4) (2); RNA processing > organelle machinery > pre-mRNA splicing > mitochondrial RNA splicing > group-II intron splicing > RNA helicase (PMH) (2); RNA processing > organelle machinery > pre-mRNA splicing > mitochondrial RNA splicing > group-II intron splicing > splicing factor (mTERF) (1); RNA processing > organelle machinery > pre-mRNA splicing > mitochondrial RNA splicing > group-II intron splicing > trans-splicing factor (OTP43) (1); RNA processing > organelle machinery > pre-mRNA splicing > mitochondrial RNA splicing > group-II intron splicing > splicing factor (WTF9) (1); RNA processing > organelle machinery > pre-mRNA splicing > mitochondrial RNA splicing > group-II intron splicing > splicing factor (mCSF) (2); RNA processing > organelle machinery > pre-mRNA splicing > mitochondrial RNA splicing > group-II intron splicing > splicing factor (mPTH) (1)

RNA processing > organelle machinery > pre-mRNA splicing > mitochondrial RNA splicing > group-II intron splicing > splicing factor (MISF26) (1):
LOC7493541

RNA processing > organelle machinery > pre-mRNA splicing > mitochondrial RNA splicing > group-II intron splicing > splicing factor (MISF68) (1):
LOC7472977

RNA processing > organelle machinery > pre-mRNA splicing > mitochondrial RNA splicing > group-II intron splicing > splicing factor (MISF74) (1):
- LOC7455364 (pentatricopeptide repeat-containing protein At4g01400, mitochondrial)

RNA processing > organelle machinery > pre-mRNA splicing > mitochondrial RNA splicing > group-II intron splicing > type-I splicing factor (nMAT1/2) (3):
LOC112326780 LOC112327186 LOC18094222

RNA processing > organelle machinery > pre-mRNA splicing > mitochondrial RNA splicing > group-II intron splicing > type-II splicing factor (nMAT3/4) (2):
- LOC112327491 (nuclear intron maturase 4, mitochondrial)
- LOC112327903 (nuclear intron maturase 3, mitochondrial)

RNA processing > organelle machinery > pre-mRNA splicing > mitochondrial RNA splicing > group-II intron splicing > RNA helicase (PMH) (2):
- LOC7455874 (DEAD-box ATP-dependent RNA helicase 53, mitochondrial)
- LOC7479617 (DEAD-box ATP-dependent RNA helicase 53, mitochondrial)

RNA processing > organelle machinery > pre-mRNA splicing > mitochondrial RNA splicing > group-II intron splicing > splicing factor (mTERF) (1):
LOC18104496

RNA processing > organelle machinery > pre-mRNA splicing > mitochondrial RNA splicing > group-II intron splicing > trans-splicing factor (OTP43) (1):
- LOC7474869 (pentatricopeptide repeat-containing protein At1g74900, mitochondrial)

RNA processing > organelle machinery > pre-mRNA splicing > mitochondrial RNA splicing > group-II intron splicing > splicing factor (WTF9) (1):
LOC7494943

RNA processing > organelle machinery > pre-mRNA splicing > mitochondrial RNA splicing > group-II intron splicing > splicing factor (mCSF) (2):
LOC18095966, LOC7464885

RNA processing > organelle machinery > pre-mRNA splicing > mitochondrial RNA splicing > group-II intron splicing > splicing factor (mPTH) (1):
- LOC7457700 (peptidyl-tRNA hydrolase, mitochondrial)
